UDP-N-acetyl-alpha-D-glucosamine biosynthesis in Solimonas fluminis

Class: Nucleotide-sugar biosynthesis. Proteins placed by automatic annotation (unreviewed entries).

Sub-pathway: UDP-N-acetyl-alpha-D-glucosamine from N-acetyl-alpha-D-glucosamine 1-phosphate
Step 1 of 1: UDP-N-acetylglucosamine diphosphorylase (EC 2.7.7.23); glucosamine-1-phosphate N-acetyltransferase (EC 2.3.1.157). Genes: glmU (C3942_13260, A0A2S5TEP0)
  N-acetyl-alpha-D-glucosamine 1-phosphate + UTP + H(+) = UDP-N-acetyl-alpha-D-glucosamine + diphosphate [RHEA:13509]
  alpha-D-glucosamine 1-phosphate + acetyl-CoA = N-acetyl-alpha-D-glucosamine 1-phosphate + CoA + H(+) [RHEA:13725]
